Organism: Candidatus Uabimicrobium amorphum SRT547, genome GCF_009002475.1 (Planctomycetota); 7 of 7 orthologous groups of one pathway present.

- SsuD, Pyrimidine monooxygenase RutA (COG2141; EC 1.14.99.46): UABAM_RS19760 (WP_151969721.1, 622 aa), UABAM_RS23575 (WP_151970453.1, 345 aa)
- PncA, Ureidoacrylate amidohydrolase (COG1335; EC 3.5.1.110): UABAM_RS32150 (WP_151972268.1, 198 aa)
- RidA, Enamine deaminase RidA (COG0251; EC 3.5.99.10): UABAM_RS11325 (WP_151968115.1, 127 aa), UABAM_RS11970 (WP_151968240.1, 128 aa), UABAM_RS28770 (WP_151971441.1, 185 aa)
- NfnB, Malonic semialdehyde reductase (COG0778; EC 1.1.1.298): UABAM_RS03065 (WP_151966530.1, 367 aa), UABAM_RS04510 (WP_151966806.1, 258 aa), UABAM_RS05445 (WP_151966988.1, 235 aa), UABAM_RS09310 (WP_151967729.1, 260 aa), UABAM_RS17560 (WP_173013391.1, 263 aa), UABAM_RS30685 (WP_151971802.1, 220 aa)
- YdfG, 3-hydroxy acid dehydrogenase (COG4221; 1.1.1.298;EC 1.1.1.381): UABAM_RS09910 (WP_151967845.1, 239 aa), UABAM_RS20350 (WP_151969835.1, 247 aa), UABAM_RS25510 (WP_151970826.1, 277 aa)
- RutF, NADH-flavin reductase (COG1853; EC 1.5.1.42): UABAM_RS12800 (WP_261343986.1, 197 aa)
- UraA, Xanthine/uracil permease (COG2233): UABAM_RS28845 (WP_151971456.1, 458 aa)

Pathway or system: Pyrimidine degradation.
